A KEGG organism pathway
Organism: Thermacetogenium phaeum (Prokaryotes > Bacteria > Clostridia > Thermacetogenium)
Projected from a reference pathway through KEGG orthologs, so not all of it need apply to this organism.

Reactions:
UDP-glucose <=> UDP-glucuronate. UDP-glucose + H2O + 2 NAD+ <=> UDP-glucuronate + 2 NADH + 2 H+ (R00286, EC 1.1.1.22). Catalysed by UDPglucose 6-dehydrogenase: tuaD (Tph_c02690).
D-Glucose 1-phosphate => UDP-glucose. UTP + D-Glucose 1-phosphate <=> Diphosphate + UDP-glucose (R00289, EC 2.7.7.9). Catalysed by UTP--glucose-1-phosphate uridylyltransferase: gtaB (Tph_c05330).
D-Ribulose 5-phosphate <=> D-Xylulose 5-phosphate (R01529, EC 5.1.3.1). Catalysed by ribulose-phosphate 3-epimerase: Tph_c14210.
D-Ribulose 1-phosphate <=> Glycerone phosphate + Glycolaldehyde (R12696, EC 4.1.2.17). Catalysed by L-fuculose-phosphate aldolase: fucA (Tph_c10200).

This pathway is Pentose and glucuronate interconversions - Thermacetogenium phaeum.
KEGG pathway tpz00040
Class: Metabolism > Carbohydrate metabolism
